L-cysteine biosynthesis in Halopseudomonas salegens

Class: Amino-acid biosynthesis. Proteins placed by automatic annotation (unreviewed entries).

Sub-pathway: L-cysteine from L-serine
Step 2 of 2: cysteine synthase (EC 2.5.1.47). Genes: SAMN05216210_0649 (A0A1H2EEX6)
  O-acetyl-L-serine + hydrogen sulfide = L-cysteine + acetate [RHEA:14829]
